Organism: Corynebacterium tapiri. Proteins placed by automatic annotation (unreviewed entries).

Other members. Genes: FHE74_10100 (A0A5C4U1J5)

Pathway: cell wall polysaccharide biosynthesis (cell wall biogenesis) in Corynebacterium tapiri.
